A KEGG organism pathway
Organism: Fervidobacterium nodosum (Prokaryotes > Bacteria > Thermotogota > Fervidobacterium)
Derived from the reference map by orthology, which does not show that the pathway is active here.

## Reactions
Acetyl-CoA <=> Acetoacetyl-CoA. 2 Acetyl-CoA <=> CoA + Acetoacetyl-CoA (R00238, EC 2.3.1.9). Catalysed by acetyl-CoA C-acetyltransferase: Fnod_0314.
Acetoacetyl-CoA <=> Acetoacetate. Acetoacetyl-CoA + Acetate <=> Acetoacetate + Acetyl-CoA (R01359, EC 2.8.3.8). Catalysed by acetate CoA/acetoacetate CoA-transferase alpha subunit: Fnod_0212; acetate CoA/acetoacetate CoA-transferase beta subunit: Fnod_0211.
Pyruvate => Acetyl-CoA. 2 Reduced ferredoxin + Acetyl-CoA + CO2 + 2 H+ <=> 2 Oxidized ferredoxin + Pyruvate + CoA (R01196, EC 1.2.7.1, 1.2.7.11). Catalysed by pyruvate ferredoxin oxidoreductase alpha subunit: Fnod_0864; pyruvate ferredoxin oxidoreductase beta subunit: Fnod_0863; pyruvate ferredoxin oxidoreductase delta subunit: Fnod_0865; pyruvate ferredoxin oxidoreductase gamma subunit: Fnod_0866; 2-oxoglutarate/2-oxoacid ferredoxin oxidoreductase subunit alpha: Fnod_0111, Fnod_1312, Fnod_0055; 2-oxoglutarate/2-oxoacid ferredoxin oxidoreductase subunit beta: Fnod_0043, Fnod_0112, Fnod_0056.
Butanoyl-CoA <=> Butanoylphosphate. Butanoyl-CoA + Orthophosphate <=> CoA + Butanoylphosphate (R01174, EC 2.3.1.19). Catalysed by phosphate butyryltransferase: Fnod_0107, Fnod_1789.
Butanoyl-CoA => Crotonoyl-CoA. Butanoyl-CoA + FAD <=> FADH2 + Crotonoyl-CoA (R01175, EC 1.3.8.1). Catalysed by butyryl-CoA dehydrogenase: Fnod_0585.
Butanoyl-CoA <=> Butanoic acid. Butanoyl-CoA + Acetate <=> Butanoic acid + Acetyl-CoA (R01179, EC 2.8.3.8). Catalysed by acetate CoA/acetoacetate CoA-transferase alpha subunit: Fnod_0212; acetate CoA/acetoacetate CoA-transferase beta subunit: Fnod_0211.
Butanoic acid <=> Butanoylphosphate. ATP + Butanoic acid <=> ADP + Butanoylphosphate (R01688, EC 2.7.2.7). Catalysed by butyrate kinase: Fnod_0106, Fnod_0108.
(R)-3-Hydroxybutanoyl-CoA <=> Crotonoyl-CoA. (R)-3-Hydroxybutanoyl-CoA <=> Crotonoyl-CoA + H2O (R03027, EC 4.2.1.55). Catalysed by 3-hydroxybutyryl-CoA dehydratase: Fnod_0206.
Glutaconyl-1-CoA => Crotonoyl-CoA. Glutaconyl-1-CoA <=> Crotonoyl-CoA + CO2 (R03028, EC 1.3.8.6, 7.2.4.5). Catalysed by carboxybiotin decarboxylase: Fnod_1275, Fnod_1310; glutaconyl-CoA/methylmalonyl-CoA decarboxylase subunit gamma: Fnod_1319; glutaconyl-CoA/methylmalonyl-CoA decarboxylase subunit delta: Fnod_1318.

This pathway is Butanoate metabolism - Fervidobacterium nodosum.
KEGG pathway fno00650
Class: Metabolism > Carbohydrate metabolism
